EMBL GEMs Clostridium kluyveri DSM 555: Inorganic Ion Transport and Metabolism
Organism: Clostridium kluyveri DSM 555
26 reactions and 14 genes.
The model file names no subsystems; reactions are grouped by the subsystem or pathway that their identifiers have in BiGG, VMH, KEGG or MetaCyc, so a group may be only a fragment of its pathway.

reaction | equation | compartment | EC | gene rule | PMID
Chloride transport out via proton antiport (2:1) (periplasm) | H+ [cytosol] + 2 Chloride [periplasm] → 2 Chloride [cytosol] + H+ [periplasm] | several | - | WP_012620766.1 | -
Enterochelin Esterase | Enterochelin + 3 H2O → 3 2,3-dihydroxybenzoylserine + 3 H+ | cytosol | 3.1.1 | - | -
FMNH2-dependent monooxygenase (methanesulfonate) | Reduced FMN + Methanesulfonate + O2 → Formaldehyde + FMN + H+ + H2O + Sulfite | cytosol | 1.14.14.5 | - | -
Potassium transport out via proton antiport (periplasm) | Potassium [cytosol] + H+ [periplasm] → H+ [cytosol] + Potassium [periplasm] | several | - | WP_012103734.1 | -
Magnesium (Mg+2) ABC transporter (ubtake, periplasm) | ATP [cytosol] + H2O [cytosol] + Magnesium [periplasm] → ADP [cytosol] + H+ [cytosol] + Magnesium [cytosol] + Phosphate [cytosol] | several | 3.6.3.2 | WP_012101362.1 or WP_012101522.1 | -
Molybdate transport via ABC system (periplasm) | ATP [cytosol] + H2O [cytosol] + Molybdate [periplasm] → ADP [cytosol] + H+ [cytosol] + Molybdate [cytosol] + Phosphate [cytosol] | several | 3.6.3.29 | WP_012102195.1 and WP_012102196.1 and WP_012102197.1 and WP_012102199.1 | -
Sodium proton antiporter (H:NA is 2) (periplasm) | Sodium [cytosol] + 2 H+ [periplasm] → 2 H+ [cytosol] + Sodium [periplasm] | several | - | WP_012102113.1 | -
Sodium transport out via proton antiport (cytoplasm to periplasm) | Sodium [cytosol] + H+ [periplasm] → H+ [cytosol] + Sodium [periplasm] | several | - | WP_012103734.1 | -
Ammonia reversible transport (periplasm) | Ammonium [periplasm] ⇌ Ammonium [cytosol] | several | - | none (spontaneous) | -
Nickle (Ni+2) transport out via proton antiport (periplasm) | Nickel [cytosol] + H+ [periplasm] → H+ [cytosol] + Nickel [periplasm] | several | - | WP_012103671.1 | -
Sulfate transport via ABC system (periplasm) | ATP [cytosol] + H2O [cytosol] + Sulfate [periplasm] → ADP [cytosol] + H+ [cytosol] + Phosphate [cytosol] + Sulfate [cytosol] | several | 3.6.3.25 | WP_012102195.1 and WP_012102196.1 and WP_012102197.1 and WP_012102199.1 | -
Thiosulfate transport via ABC system (periplasm) | ATP [cytosol] + H2O [cytosol] + Thiosulfate [periplasm] → ADP [cytosol] + H+ [cytosol] + Phosphate [cytosol] + Thiosulfate [cytosol] | several | 3.6.3.25 | WP_012102195.1 and WP_012102196.1 and WP_012102197.1 and WP_012102199.1 | -
Cadmium (Cd+2) transport out via proton antiport (periplasm) | Cadmium [cytosol] + H+ [periplasm] → H+ [cytosol] + Cadmium [periplasm] | several | - | WP_012103671.1 | -
Cadmium (+2) transport in via permease (no H+) | Cadmium [periplasm] → Cadmium [cytosol] | several | - | WP_012104025.1 | -
Cobalt (Co+2) transport out via proton antiport (periplasm) | Co2+ [cytosol] + H+ [periplasm] → H+ [cytosol] + Co2+ [periplasm] | several | - | WP_012103671.1 | -
Cobalt transport in via permease (no H+) | Co2+ [periplasm] → Co2+ [cytosol] | several | - | WP_012104025.1 | -
Copper (Cu+2) ABC transporter (periplasm) | ATP [cytosol] + Cu2+ [cytosol] + H2O [cytosol] → ADP [cytosol] + H+ [cytosol] + Phosphate [cytosol] + Cu2+ [periplasm] | several | 3.6.3.4 | WP_012101519.1 | -
Copper transport in via permease (no H+) | Cu2+ [periplasm] → Cu2+ [cytosol] | several | - | WP_012104025.1 | -
Iron (II) transport via ABC system (periplasm) | ATP [cytosol] + H2O [cytosol] + Fe2+ [periplasm] → ADP [cytosol] + Fe2+ [cytosol] + H+ [cytosol] + Phosphate [cytosol] | several | - | WP_009064831.1 | -
Iron (Fe+2) transport out via proton antiport (periplasm) | Fe2+ [cytosol] + H+ [periplasm] → H+ [cytosol] + Fe2+ [periplasm] | several | - | WP_012103671.1 | -
Iron (+2) transport in via permease (no H+) | Fe2+ [periplasm] → Fe2+ [cytosol] | several | - | WP_012104025.1 | -
Manganese (Mn+2) transport out via proton antiport (periplasm) | Mn2+ [cytosol] + H+ [periplasm] → H+ [cytosol] + Mn2+ [periplasm] | several | - | WP_012103671.1 | -
Manganese transport in via permease (no H+) | Mn2+ [periplasm] → Mn2+ [cytosol] | several | - | WP_012104025.1 | -
Zinc (Zn+2) ABC transporter, efflux (periplasm) | ATP [cytosol] + H2O [cytosol] + Zinc [cytosol] → ADP [cytosol] + H+ [cytosol] + Phosphate [cytosol] + Zinc [periplasm] | several | 3.6.3.5 | WP_012102565.1 | -
Zinc transport in via permease (no H+) | Zinc [periplasm] → Zinc [cytosol] | several | - | WP_012104025.1 | -
Zinc (Zn+2) transport out via proton antiport (periplasm) | Zinc [cytosol] + H+ [periplasm] → H+ [cytosol] + Zinc [periplasm] | several | - | WP_012103671.1 | -

Genes: WP_012103671.1, WP_012104025.1, WP_012620766.1, WP_012101519.1, WP_009064831.1, WP_012103734.1, WP_012101362.1, WP_012101522.1, WP_012102195.1, WP_012102196.1, WP_012102197.1, WP_012102199.1, WP_012102113.1, WP_012102565.1